Phosphorylation of Emi1

Organism: Bos taurus
Source: Reactome R-BTA-176417

Inferred computationally, by protein orthology, from the curated human pathway; names of forms and residue numbers follow that pathway's proteins.

Part of: Regulation of APC/C activators between G1/S and early anaphase

Steps (the source gives no order):

1. Phosphorylation of the Emi1 DSGxxS degron by Plk1
Reaction: 2 ATP + Emi1:Cdc20/Cdh1 complex => phospho-Emi1(Ser 145, Ser 149):Cdc20/Cdh1 complexes + 2 ADP
Takes place in: nucleoplasm
Catalyst: p-T210-PLK1, protein serine/threonine kinase activity (EC 2.7.11.-)
Where:
  Emi1:Cdc20/Cdh1 complex = complex of Cdc20/Cdh1, FBXO5
  Cdc20/Cdh1 = any of CDC20, FZR1, p-FZR1
  p-FZR1: with phosphorylated residue
  phospho-Emi1(Ser 145, Ser 149):Cdc20/Cdh1 complexes = complex of phospho-FBXO5 {O-phospho-L-serine at 145, O-phospho-L-serine at 149}, Cdc20/Cdh1
  p-T210-PLK1: with O-phospho-L-threonine at 210
PMID: 15469984
Follows, from another pathway: Association of Emi1 with Cdh1 (in Regulation of APC/C activators between G1/S and early anaphase); Association of Emi1 with Cdc20 (in Regulation of APC/C activators between G1/S and early anaphase)

2. Phosphorylation of the Emi1 DSGxxS degron by Cyclin B:Cdc2
Reaction: ATP + Emi1:Cdc20/Cdh1 complex => Phospho-Emi1(Ser 182):Cdc20/Cdh1 complexes + ADP
Takes place in: nucleoplasm
Catalyst: CCNB1:p-T161-CDK1, cyclin-dependent protein serine/threonine kinase activity (EC 2.7.11.22)
Where:
  Phospho-Emi1(Ser 182):Cdc20/Cdh1 complexes = complex of phospho-FBXO5 {O-phospho-L-serine at 182}, Cdc20/Cdh1
  CCNB1:p-T161-CDK1 = complex of CCNB1, p-T161-CDK1
  p-T161-CDK1: with O-phospho-L-threonine at 161
PMID: 12791267
Follows, from another pathway: Dephosphorylation of nuclear Cyclin B1:phospho-Cdc2 (Thr 14, Tyr15) complexes by Cdc25 phosphatases (in Cyclin A/B1/B2 associated events during G2/M transition); Association of Emi1 with Cdh1 (in Regulation of APC/C activators between G1/S and early anaphase); Association of Emi1 with Cdc20 (in Regulation of APC/C activators between G1/S and early anaphase)

Members (6): CCNB1, CDC20, CDK1, FBXO5, FZR1, PLK1